Solute transport > carrier-mediated transport > MFS superfamily > DHA-1 family > phosphate transporter (PHT5)
Actinidia chinensis, MapMan bin assignment (PLAZA 5.0)

Identifier: 24.2.2.2.3
Parent bin: Solute transport > carrier-mediated transport > MFS superfamily > DHA-1 family

Genes assigned to this bin (4):
Actinidia05232, Actinidia14508, Actinidia02052, Actinidia27411
